Biotin biosynthesis in Frederiksenia canicola HPA 21

Genome GCF_011455495.1 (Gammaproteobacteria); 4 of 8 orthologous groups present.

- UbiE, Ubiquinone/menaquinone biosynthesis C-methylase UbiE/MenG (COG2226): A4G17_RS01100 (WP_123956838.1, 262 aa), A4G17_RS05310 (WP_123957113.1, 250 aa), A4G17_RS08030 (WP_123956089.1, 251 aa)
- BioD, Dethiobiotin synthetase (COG0132; EC 6.3.3.3): A4G17_RS07715 (WP_123956149.1, 239 aa)
  (7R,8S)-7,8-diammoniononanoate + CO2 + ATP = (4R,5S)-dethiobiotin + ADP + phosphate + 3 H(+)
- BioB, Biotin synthase (COG0502; EC 2.8.1.6): A4G17_RS09680 (WP_123955794.1, 333 aa)
  (4R,5S)-dethiobiotin + (sulfur carrier)-SH + 2 reduced [2Fe-2S]-[ferredoxin] + 2 S-adenosyl-L-methionine = (sulfur carrier)-H + biotin + 2 5'-deoxyadenosine + 2 L-methionine + 2 oxidized [2Fe-2S]-[ferredoxin]
- BirA2, Biotin-protein ligase (COG0340; EC 6.3.4.15): A4G17_RS00620 (WP_123956742.1, 253 aa)
  biotin + L-lysyl-[protein] + ATP = N(6)-biotinyl-L-lysyl-[protein] + AMP + diphosphate + H(+)
Not found in this genome: CypX (COG2124), BioW (COG1424), BioF (COG0156), BioA (COG0161)
